# Protein export - Mycoplasma amphoriforme
KEGG pathway mamp03060
Organism: Mycoplasma amphoriforme (Prokaryotes > Bacteria > Mycoplasmatota > Mycoplasma)
Projected from a reference pathway through KEGG orthologs, so not all of it need apply to this organism.
Class: Genetic Information Processing > Folding, sorting and degradation

Genes
- MAMA39_00050: unnamed protein product [K03076]
- MAMA39_00400: unnamed protein product [K12257]
- MAMA39_02320: unnamed protein product [K03217]
- MAMA39_03680: unnamed protein product [K03070; EC 7.4.2.8]
- MAMA39_02970: unnamed protein product [K03106; EC 3.6.5.4]
- MAMA39_04520: unnamed protein product [K03110]
- MAMA39_03920: unnamed protein product [K03101; EC 3.4.23.36]
